Phosphatidylethanolamine biosynthesis in Paraburkholderia ginsengisoli

Class: Phospholipid metabolism. Proteins placed by automatic annotation (unreviewed entries).

Sub-pathway: phosphatidylethanolamine from CDP-diacylglycerol
Step 2 of 2: phosphatidylserine decarboxylase (EC 4.1.1.65). Genes: psd (I6I06_06840, A0A7T4N4M5)
  a 1,2-diacyl-sn-glycero-3-phospho-L-serine + H(+) = a 1,2-diacyl-sn-glycero-3-phosphoethanolamine + CO2 [RHEA:20828]
